S-adenosyl-L-methionine biosynthesis in Melghirimyces algeriensis

Class: Amino-acid biosynthesis. Proteins placed by automatic annotation (unreviewed entries).

Sub-pathway: S-adenosyl-L-methionine from L-methionine
Step 1 of 1: methionine adenosyltransferase (EC 2.5.1.6). Genes: metK (SAMN06264849_105102, A0A521D3Y8)
  L-methionine + ATP + H2O = S-adenosyl-L-methionine + phosphate + diphosphate [RHEA:21080]
